alpha-Linolenic acid metabolism - Modestobacter sp. L9-4
KEGG pathway mom00592
Organism: Modestobacter sp. L9-4 (Prokaryotes > Bacteria > Actinomycetota > Modestobacter)
Derived from the reference map by orthology, which does not show that the pathway is active here.
Only part of this genome's gene assignments is listed here.
Class: Metabolism > Lipid metabolism

[Reactions]
* OPC8-CoA => trans-2-Enoyl-OPC8-CoA. OPC8-CoA + FAD <=> trans-2-Enoyl-OPC8-CoA + FADH2 (R07888, EC 1.3.3.6). Catalysed by acyl-CoA oxidase: KUM42_11820.
* OPC6-CoA => trans-2-Enoyl-OPC6-CoA. OPC6-CoA + FAD <=> trans-2-Enoyl-OPC6-CoA + FADH2 (R07892, EC 1.3.3.6). Catalysed by acyl-CoA oxidase: KUM42_11820.
* OPC4-CoA => trans-2-Enoyl-OPC4-CoA. OPC4-CoA + FAD <=> trans-2-Enoyl-OPC4-CoA + FADH2 (R07896, EC 1.3.3.6). Catalysed by acyl-CoA oxidase: KUM42_11820.
